L-serine biosynthesis in Neobacillus bataviensis LMG 21833

Class: Amino-acid biosynthesis. Proteins placed by automatic annotation (unreviewed entries).

Sub-pathway: L-serine from 3-phospho-D-glycerate
Step 1 of 3: phosphoglycerate dehydrogenase (EC 1.1.1.95); 2-oxoglutarate reductase (EC 1.1.1.399). Genes: BABA_09891 (K6D9Z5)
  (2R)-3-phosphoglycerate + NAD(+) = 3-phosphooxypyruvate + NADH + H(+) [RHEA:12641]
  (R)-2-hydroxyglutarate + NAD(+) = 2-oxoglutarate + NADH + H(+) [RHEA:49612]
Step 2 of 3: phosphoserine transaminase (EC 2.6.1.52). Genes: serC (BABA_05026, K6EAW5)
  O-phospho-L-serine + 2-oxoglutarate = 3-phosphooxypyruvate + L-glutamate [RHEA:14329]
  4-(phosphooxy)-L-threonine + 2-oxoglutarate = (R)-3-hydroxy-2-oxo-4-phosphooxybutanoate + L-glutamate [RHEA:16573]
